UMP biosynthesis via salvage pathway in Microvirga subterranea

Class: Pyrimidine metabolism. Proteins placed by automatic annotation (unreviewed entries).

Sub-pathway: UMP from uracil
Step 1 of 1: uracil phosphoribosyltransferase (EC 2.4.2.9). Genes: upp (DES45_104328, A0A370HLE7)
  UMP + diphosphate = 5-phospho-alpha-D-ribose 1-diphosphate + uracil [RHEA:13017]
